Riboflavin/FAD biosynthesis in Sulfuricurvum kujiense DSM 16994

Genome GCF_000183725.1 (Campylobacterota); 7 of 12 orthologous groups present.

- ribA, GTP cyclohydrolase II (COG0807; EC 3.5.4.25): SULKU_RS06190 (WP_013460086.1, 345 aa), SULKU_RS10920 (WP_041666810.1, 196 aa)
  GTP + 4 H2O = 2,5-diamino-6-hydroxy-4-(5-phosphoribosylamino)-pyrimidine + formate + 2 phosphate + 3 H(+)
- RibD1, Diaminohydroxyphosphoribosylaminopyrimidine deaminase (COG0117; EC 3.5.4.26): SULKU_RS02355 (WP_013459327.1, 336 aa)
  2,5-diamino-6-hydroxy-4-(5-phosphoribosylamino)-pyrimidine + H2O + H(+) = 5-amino-6-(5-phospho-D-ribosylamino)uracil + NH4(+)
- RibD2, 5-amino-6-(5-phosphoribosylamino)uracil reductase (COG1985; EC 1.1.1.193): SULKU_RS02355 (WP_013459327.1, 336 aa)
  5-amino-6-(5-phospho-D-ribitylamino)uracil + NADP(+) = 5-amino-6-(5-phospho-D-ribosylamino)uracil + NADPH + H(+)
- RibB, 3,4-dihydroxy-2-butanone 4-phosphate synthase (COG0108; EC 4.1.99.12): SULKU_RS06190 (WP_013460086.1, 345 aa)
  D-ribulose 5-phosphate = (2S)-2-hydroxy-3-oxobutyl phosphate + formate + H(+)
- RibE, 6,7-dimethyl-8-ribityllumazine synthase (COG0054; EC 2.5.1.78): SULKU_RS01600 (WP_013459177.1, 156 aa)
  (2S)-2-hydroxy-3-oxobutyl phosphate + 5-amino-6-(D-ribitylamino)uracil = 6,7-dimethyl-8-(1-D-ribityl)lumazine + phosphate + 2 H2O + H(+)
- RibC, Riboflavin synthase (COG0307; EC 2.5.1.9): SULKU_RS11675 (WP_013461176.1, 204 aa)
  2 6,7-dimethyl-8-(1-D-ribityl)lumazine + H(+) = 5-amino-6-(D-ribitylamino)uracil + riboflavin
- RibF1, FAD synthase (COG0196; EC 2.7.7.2): SULKU_RS04165 (WP_013459681.1, 275 aa)
  FMN + ATP + H(+) = FAD + diphosphate
Not found in this genome: gch3 (COG2429), ArfB (COG1402), RibCA (COG1731), RifK (COG1339), RibL (COG0615)
